Butanoate metabolism in unclassified Ruminiclostridium (metagenomic species pangenome msp_0252)
Subsystem of Gut microbiome atlas model msp_0252, a genome-scale metabolic model of unclassified Ruminiclostridium (metagenomic species pangenome msp_0252). It holds 6 reactions.
The model file names no subsystems; reactions are grouped by the subsystem or pathway that their identifiers have in BiGG, VMH, KEGG or MetaCyc, so a group may be only a fragment of its pathway.

1. butyraldehyde:NAD+ oxidoreductase (CoA-acetylating) (rxn00869), EC 1.2.1.10, 1.2.1.57
   NAD + CoA + Butanal → NADH + H+ + Butyryl-CoA  (cytosol)

2. Butanoyl-CoA:orthophosphate butanoyltransferase (rxn00871), EC 2.3.1.19
   Phosphate + H+ + Butyryl-CoA ⇌ CoA + Butanoylphosphate  (cytosol)

3. Butanoyl-CoA:acetate CoA-transferase (rxn00875), EC 2.8.3.8
   Acetate + Butyryl-CoA → Acetyl-CoA + Butyrate  (cytosol)

4. (E)-Glutaconate CoA-transferase (rxn02810), EC 2.8.3.12
   Acetyl-CoA + 2-Hydroxyglutarate ⇌ Acetate + 2-Hydroxyglutaryl-CoA  (cytosol)

5. rxn02768, EC 4.2.1.-
   H2O + Glutaconyl-1-CoA ⇌ 2-Hydroxyglutaryl-CoA  (cytosol)

6. (S,S)-Butane-2,3-diol:NAD+ oxidoreductase (rxn01686), EC 1.1.1.76
   NADH + H+ + ACTN → NAD + (S,S)-2,3-Butanediol  (cytosol)